L-histidine degradation into L-glutamate in Chryseobacterium antibioticum

Class: Amino-acid degradation. Proteins placed by automatic annotation (unreviewed entries).

Sub-pathway: N-formimidoyl-L-glutamate from L-histidine
Step 1 of 3: histidine ammonia-lyase (EC 4.3.1.3). Genes: hutH (HHL23_13175, A0A7Y0FS08)
  L-histidine = trans-urocanate + NH4(+) [RHEA:21232]
Step 2 of 3: urocanate hydratase (EC 4.2.1.49). Genes: HHL23_15865 (A0A7Y0APS3)
  4-imidazolone-5-propanoate = trans-urocanate + H2O [RHEA:13101]

Sub-pathway: L-glutamate from N-formimidoyl-L-glutamate (hydrolase route)
Step 1 of 1: formimidoylglutamase (EC 3.5.3.8). Genes: hutG (HHL23_00680, A0A7Y0AJ75)
  N-formimidoyl-L-glutamate + H2O = formamide + L-glutamate [RHEA:22492]
